Lysine biosynthesis - Cyanidioschyzon merolae
KEGG pathway cme00300
Organism: Cyanidioschyzon merolae (Eukaryotes > Plants > Red algae > Bangiophyceae)
The steps and any description are KEGG's general ones. This genome's genes are matched to them by orthology.
Class: Metabolism > Amino acid metabolism

## Lysine biosynthesis, DAP aminotransferase pathway, aspartate => lysine (module M00527, complete in this genome)
Step 1: L-Aspartate => 4-Phospho-L-aspartate. ATP + L-Aspartate <=> ADP + 4-Phospho-L-aspartate (R00480, EC 2.7.2.4). Catalysed by aspartate kinase: CYME_CMJ016C; bifunctional aspartokinase / homoserine dehydrogenase 1: CYME_CMN129C.
Step 2: 4-Phospho-L-aspartate => L-Aspartate 4-semialdehyde. L-Aspartate 4-semialdehyde + Orthophosphate + NADP+ <=> 4-Phospho-L-aspartate + NADPH + H+ (R02291, EC 1.2.1.11). Catalysed by aspartate-semialdehyde dehydrogenase: CYME_CMG123C.
Step 3: L-Aspartate 4-semialdehyde => (2S,4S)-4-Hydroxy-2,3,4,5-tetrahydrodipicolinate. L-Aspartate 4-semialdehyde + Pyruvate <=> (2S,4S)-4-Hydroxy-2,3,4,5-tetrahydrodipicolinate + H2O (R10147, EC 4.3.3.7). Catalysed by 4-hydroxy-tetrahydrodipicolinate synthase: CYME_CME179C.
Step 4: (2S,4S)-4-Hydroxy-2,3,4,5-tetrahydrodipicolinate => 2,3,4,5-Tetrahydrodipicolinate. 2,3,4,5-Tetrahydrodipicolinate + NAD+ + H2O <=> (2S,4S)-4-Hydroxy-2,3,4,5-tetrahydrodipicolinate + NADH + H+ (R04198, EC 1.17.1.8). Catalysed by 4-hydroxy-tetrahydrodipicolinate reductase: CYME_CMN258C. Alternatively: 2,3,4,5-Tetrahydrodipicolinate + NADP+ + H2O <=> (2S,4S)-4-Hydroxy-2,3,4,5-tetrahydrodipicolinate + NADPH + H+ (R04199, EC 1.17.1.8). Catalysed by 4-hydroxy-tetrahydrodipicolinate reductase: CYME_CMN258C.
Step 5: 2,3,4,5-Tetrahydrodipicolinate <=> LL-2,6-Diaminoheptanedioate. LL-2,6-Diaminoheptanedioate + 2-Oxoglutarate <=> 2,3,4,5-Tetrahydrodipicolinate + L-Glutamate + H2O (R07613, EC 2.6.1.83). Catalysed by LL-diaminopimelate aminotransferase: CYME_CMN323C.
Step 6: LL-2,6-Diaminoheptanedioate <=> meso-2,6-Diaminoheptanedioate (R02735, EC 5.1.1.7). Catalysed by diaminopimelate epimerase: CYME_CMQ230C.
Step 7: meso-2,6-Diaminoheptanedioate => L-Lysine. meso-2,6-Diaminoheptanedioate <=> L-Lysine + CO2 (R00451, EC 4.1.1.20). Catalysed by diaminopimelate decarboxylase: CYME_CMI221C.

## Further reactions
* L-Homoserine <=> L-Aspartate 4-semialdehyde. L-Homoserine + NAD+ <=> L-Aspartate 4-semialdehyde + NADH + H+ (R01773, EC 1.1.1.3). Catalysed by bifunctional aspartokinase / homoserine dehydrogenase 1: CYME_CMN129C.
* L-Homoserine <=> L-Aspartate 4-semialdehyde. L-Homoserine + NADP+ <=> L-Aspartate 4-semialdehyde + NADPH + H+ (R01775, EC 1.1.1.3). Catalysed by bifunctional aspartokinase / homoserine dehydrogenase 1: CYME_CMN129C.

## Compounds on the reference map, across all species
Acetyl-CoA; 2-Oxoglutarate; L-Lysine; L-Aspartate; L-Homoserine; 2-Oxoadipate; L-Aspartate 4-semialdehyde; N6-(L-1,3-Dicarboxypropyl)-L-lysine; LL-2,6-Diaminoheptanedioate; meso-2,6-Diaminoheptanedioate; L-2-Aminoadipate; (R)-2-Hydroxybutane-1,2,4-tricarboxylate; 4-Phospho-L-aspartate; L-2-Amino-6-oxoheptanedioate; 2,3,4,5-Tetrahydrodipicolinate; (Z)-But-1-ene-1,2,4-tricarboxylate; L-2-Aminoadipate 6-semialdehyde; N6-Acetyl-LL-2,6-diaminoheptanedioate; N-Succinyl-LL-2,6-diaminoheptanedioate; N-Succinyl-2-L-amino-6-oxoheptanedioate; UDP-N-acetylmuramoyl-L-alanyl-gamma-D-glutamyl-meso-2,6-diaminopimelate; UDP-N-acetylmuramoyl-L-alanyl-D-glutamyl-6-carboxy-L-lysyl-D-alanyl-D-alanine; alpha-Aminoadipoyl-S-acyl enzyme; N-Acetyl-L-2-amino-6-oxopimelate; L-2-Aminoadipate adenylate; Homoisocitrate; L-Pyrrolysine; LysW-gamma-L-alpha-aminoadipate; LysW-gamma-L-alpha-aminoadipyl 6-phosphate; LysW-gamma-L-alpha-aminoadipate 6-semialdehyde; LysW-gamma-L-lysine; (2S,4S)-4-Hydroxy-2,3,4,5-tetrahydrodipicolinate; (2R,3R)-3-Methylornithine; (2R,3R)-3-Methylornithinyl-N6-lysine; (2R,3R)-3-Methylglutamyl-5-semialdehyde-N6-lysine

## Modules complete in this genome
* Lysine biosynthesis, DAP aminotransferase pathway, aspartate => lysine (M00527)

## Related pathways
* Glycolysis / Gluconeogenesis; Citrate cycle (TCA cycle); Alanine, aspartate and glutamate metabolism; Glycine, serine and threonine metabolism; Lysine degradation; Pyruvate metabolism; Tropane, piperidine and pyridine alkaloid biosynthesis
